Dimethylallyl diphosphate biosynthesis in Methylobacter tundripaludum SV96

Class: Isoprenoid biosynthesis. Proteins placed by automatic annotation (unreviewed entries).

Sub-pathway: dimethylallyl diphosphate from (2E)-4-hydroxy-3-methylbutenyl diphosphate
Step 1 of 1: 4-hydroxy-3-methylbut-2-enyl diphosphate reductase (EC 1.17.7.4). Genes: ispH (Mettu_0044, G3ISS6)
  isopentenyl diphosphate + 2 oxidized [2Fe-2S]-[ferredoxin] + H2O = (2E)-4-hydroxy-3-methylbut-2-enyl diphosphate + 2 reduced [2Fe-2S]-[ferredoxin] + 2 H(+) [RHEA:24488]
  dimethylallyl diphosphate + 2 oxidized [2Fe-2S]-[ferredoxin] + H2O = (2E)-4-hydroxy-3-methylbut-2-enyl diphosphate + 2 reduced [2Fe-2S]-[ferredoxin] + 2 H(+) [RHEA:24825]
